EMBL GEMs Parafilimonas terrae DSM 28286: Tyrosine, Tryptophan, and Phenylalanine Metabolism
Organism: Parafilimonas terrae DSM 28286
19 reactions and 21 genes.
The model file names no subsystems; reactions are grouped by the subsystem or pathway that their identifiers have in BiGG, VMH, KEGG or MetaCyc, so a group may be only a fragment of its pathway.

- D-Erythrose 4-phosphate + H2O + Phosphoenolpyruvate -> 2-Dehydro-3-deoxy-D-arabino-heptonate 7-phosphate + Phosphate in the cytosol. 3-deoxy-D-arabino-heptulosonate 7-phosphate synthetase (EC 2.5.1.54), encoded by WP_090659761.1.
- 2-Dehydro-3-deoxy-D-arabino-heptonate 7-phosphate -> 3-Dehydroquinate + Phosphate in the cytosol. 3-dehydroquinate synthase (EC 4.2.3.4), encoded by WP_090655187.1 or WP_090658351.1 or WP_090659349.1.
- 3-Dehydroquinate -> 3-Dehydroshikimate + H2O in the cytosol. 3-dehydroquinate dehydratase, irreversible (EC 4.2.1.10), encoded by WP_090661895.1.
- 3-Dehydroshikimate + H+ + NADPH <-> NADP+ + Shikimate in the cytosol. Shikimate dehydrogenase (EC 1.1.1.282), encoded by WP_090660979.1.
- ATP + Shikimate -> ADP + H+ + Shikimate 5-phosphate in the cytosol. Shikimate kinase (EC 2.7.1.71), encoded by WP_090658351.1.
- Phosphoenolpyruvate + Shikimate 5-phosphate <-> 5-O-(1-Carboxyvinyl)-3-phosphoshikimate + Phosphate in the cytosol. 3-phosphoshikimate 1-carboxyvinyltransferase (EC 2.5.1.19), encoded by WP_090659352.1.
- 5-O-(1-Carboxyvinyl)-3-phosphoshikimate -> Chorismate + Phosphate in the cytosol. Chorismate synthase (EC 4.2.3.5), encoded by WP_090659361.1.
- Chorismate + L-Glutamine -> Anthranilate + L-Glutamate + H+ + Pyruvate in the cytosol. Anthranilate synthase (EC 4.1.3.27), encoded by WP_090659395.1 or WP_090659401.1 or (WP_090659401.1 and WP_090659767.1).
- Anthranilate + 5-Phospho-alpha-D-ribose 1-diphosphate -> Diphosphate + N-(5-Phospho-D-ribosyl)anthranilate in the cytosol. Anthranilate phosphoribosyltransferase (EC 2.4.2.18), encoded by WP_090659395.1 or WP_090659401.1.
- N-(5-Phospho-D-ribosyl)anthranilate -> 1-(2-Carboxyphenylamino)-1-deoxy-D-ribulose 5-phosphate in the cytosol. Phosphoribosylanthranilate isomerase (irreversible) (EC 5.3.1.24), encoded by WP_090659389.1.
- 1-(2-Carboxyphenylamino)-1-deoxy-D-ribulose 5-phosphate + H+ -> C'-(3-Indolyl)-glycerol 3-phosphate + CO2 + H2O in the cytosol. Indole-3-glycerol-phosphate synthase (EC 4.1.1.48), encoded by WP_090659392.1.
- C'-(3-Indolyl)-glycerol 3-phosphate + L-Serine -> Glyceraldehyde 3-phosphate + H2O + L-Tryptophan in the cytosol. Tryptophan synthase (indoleglycerol phosphate) (EC 4.2.1.20), encoded by WP_090663025.1 or (WP_090659383.1 and WP_090663025.1).
- C'-(3-Indolyl)-glycerol 3-phosphate -> Glyceraldehyde 3-phosphate + Indole in the cytosol. Tryptophan synthase (indoleglycerol phosphate) (EC 4.2.1.20), encoded by WP_090663025.1.
- Indole + L-Serine -> H2O + L-Tryptophan in the cytosol. Tryptophan synthase (indole) (EC 4.2.1.20), encoded by WP_090659383.1.
- 2-Oxoglutarate + L-Phenylalanine <-> L-Glutamate + Phenylpyruvate in the cytosol. Phenylalanine transaminase (EC 2.6.1.9), encoded by WP_090654036.1 or WP_090654668.1 or WP_090660409.1 or WP_090662359.1.
- 2-Oxoglutarate + L-Tyrosine <-> 3-(4-Hydroxyphenyl)pyruvate + L-Glutamate in the cytosol. Tyrosine transaminase (EC 2.6.1.1, 2.6.1.5, 2.6.1.57), encoded by WP_090654036.1 or WP_090654668.1 or WP_090660409.1 or WP_090662359.1.
- Chorismate -> Prephenate in the cytosol. Chorismate mutase (EC 5.4.99.5), encoded by WP_090659761.1 or WP_090662358.1.
- NAD+ + Prephenate -> 3-(4-Hydroxyphenyl)pyruvate + CO2 + NADH in the cytosol. Prephenate dehydrogenase (EC 1.3.1.12), encoded by WP_090663174.1.
- H+ + Prephenate -> CO2 + H2O + Phenylpyruvate in the cytosol. Prephenate dehydratase (EC 4.2.1.91), encoded by WP_090662358.1.

Genes: WP_090659395.1, WP_090659401.1, WP_090659767.1, WP_090659761.1, WP_090662358.1, WP_090659361.1, WP_090655187.1, WP_090658351.1, WP_090659349.1, WP_090661895.1, WP_090659392.1, WP_090654036.1, WP_090654668.1, WP_090660409.1, WP_090662359.1, WP_090663174.1, WP_090659389.1, WP_090659352.1, WP_090660979.1, WP_090663025.1, WP_090659383.1